External stimuli response > symbiont > symbiosis signalling pathway > NSP1-NSP2 nodulation initiation complex > component NSP2
Trochodendron aralioides, MapMan bin assignment (PLAZA 5.0)

Identifier: 26.10.1.6.2
Parent bin: External stimuli response > symbiont > symbiosis signalling pathway > NSP1-NSP2 nodulation initiation complex

Genes assigned to this bin (3):
- TAR376G0211
- TAR625G1273
- TAR628G1161
